Glutamate metabolism in Lachnospiraceae nov ERR1203970
Subsystem of AGORA2 Lachnospiraceae nov ERR1203970, a genome-scale metabolic model of Lachnospiraceae nov ERR1203970, version 2.01. It holds 5 reactions and 11 genes.
Reactions are grouped by the subsystem they have in other AGORA2 strains.

reaction | equation | compartment | EC | gene rule | PMID
GLUR: glutamate racemase | D-Glutamate <=> L-glutamate | cytoplasm | 5.1.1.3 | ERR1203970.contigs.RAST.CDS.3682 | -
GLNS: Glutamine Synthetase | ATP + L-glutamate + Ammonium => ADP + L-glutamine + H+ + phosphate | cytoplasm | 6.3.1.2 | ERR1203970.contigs.RAST.CDS.3720 or ERR1203970.contigs.RAST.CDS.3719 or ERR1203970.contigs.RAST.CDS.1790 | -
GLUN: glutaminase | L-glutamine + H2O => L-glutamate + Ammonium | cytoplasm | 1.4.1.13, 1.4.7.1, 3.5.1.2, 3.5.1.38, 4.3.3.6, 6.3.4.2, 6.3.5.2, 6.3.5.4, 6.3.5.5 | ERR1203970.contigs.RAST.CDS.778 | -
GLUDy: glutamate dehydrogenase (NADP) | L-glutamate + H2O + NADP+ <=> 2-Oxoglutarate + H+ + NADPH + Ammonium | cytoplasm | 1.4.1.4 | ERR1203970.contigs.RAST.CDS.3529 | -
GLUOX: L-Glutamate:NADP+ oxidoreductase (transaminating) | 2 L-glutamate + NADP+ <=> 2-Oxoglutarate + L-glutamine + H+ + NADPH | cytoplasm | 1.4.1.13 | (ERR1203970.contigs.RAST.CDS.871 or ERR1203970.contigs.RAST.CDS.851) and (ERR1203970.contigs.RAST.CDS.872 or ERR1203970.contigs.RAST.CDS.1274 or ERR1203970.contigs.RAST.CDS.1444) | -

Genes: ERR1203970.contigs.RAST.CDS.3720, ERR1203970.contigs.RAST.CDS.3719, ERR1203970.contigs.RAST.CDS.1790, ERR1203970.contigs.RAST.CDS.3529, ERR1203970.contigs.RAST.CDS.778, ERR1203970.contigs.RAST.CDS.871, ERR1203970.contigs.RAST.CDS.851, ERR1203970.contigs.RAST.CDS.872, ERR1203970.contigs.RAST.CDS.1274, ERR1203970.contigs.RAST.CDS.1444, ERR1203970.contigs.RAST.CDS.3682